Propanoate degradation in Mycobacterium arosiense ATCC BAA-1401 = DSM 45069

Class: Organic acid metabolism. Proteins placed by automatic annotation (unreviewed entries).

Member: aconitate hydratase (EC 4.2.1.3); 2-methylisocitrate dehydratase (EC 4.2.1.99). Genes: acnA (BST14_08365, A0A1W9ZKV2)
  citrate = D-threo-isocitrate [RHEA:10336]
  (2S,3R)-3-hydroxybutane-1,2,3-tricarboxylate = 2-methyl-cis-aconitate + H2O [RHEA:17941]
Member: methylisocitrate lyase (EC 4.1.3.30). Genes: BST14_02730 (A0A1W9ZQJ2)
  (2S,3R)-3-hydroxybutane-1,2,3-tricarboxylate = pyruvate + succinate [RHEA:16809]
Member: 2-methylisocitrate dehydratase (EC 4.2.1.99). Genes: leuC (BST14_16565, A0A1W9ZE04)
  (2S,3R)-3-hydroxybutane-1,2,3-tricarboxylate = 2-methyl-cis-aconitate + H2O [RHEA:17941]
